Cobalamin transport and metabolism - Octadecabacter arcticus
KEGG pathway oar04980
Organism: Octadecabacter arcticus (Prokaryotes > Bacteria > Alphaproteobacteria > Octadecabacter)
Derived from the reference map by orthology, which does not show that the pathway is active here.
Class: Organismal Systems > Digestive system

Interactions and regulation (reference wiring, genes placed by orthology)
- Key: -> activation, -| inhibition, => induced expression, =| repressed expression, --- binding, -+- dissociation, ..> indirect effect, -/- lost interaction, ... state change.
- OA238_c02390 [MMAB] -> Cob(II)alamin (binding/association)
- Cobamide coenzyme -> mutB2

Genes
- OA238_c12740: putative methionine synthase [B12 dependent] subunit1 [K00548; EC 2.1.1.13]
- OA238_c21520: pterin-binding domain-containing protein [K00548; EC 2.1.1.13]
- OA238_c02390: cob[I]yrinic acid a,c-diamide adenosyltransferase [K00798; EC 2.5.1.17]
- mutB2 (OA238_c06000): methylmalonyl-CoA mutase1 large subunit MutB [K01847; EC 5.4.99.2]
